Creatine biosynthesis in Hemiprocne comata

Class: Amine and polyamine biosynthesis. Proteins placed by automatic annotation (unreviewed entries).

Sub-pathway: creatine from L-arginine and glycine
Step 1 of 2: glycine amidinotransferase (EC 2.1.4.1). Genes: Gatm (HEMCOM_R03089, A0A7K9CQL9)
  L-arginine + glycine = guanidinoacetate + L-ornithine [RHEA:13201]
